Predicted complex ATP23-FOXG1-IP6K3-PROZ
Organism: Homo sapiens
Complex Portal accession: CPX-22822

Components:
1. PROZ (Vitamin K-dependent protein Z, UniProt P22891)
2. FOXG1 (Forkhead box protein G1, UniProt P55316)
3. IP6K3 (Inositol hexakisphosphate kinase 3, UniProt Q96PC2)
4. ATP23 (Mitochondrial inner membrane protease ATP23 homolog, UniProt Q9Y6H3)

hu.MAP: huMAP3_00884.1
Evidence: machine learning method evidence used in automatic assertion (ECO:0008004)